Adipocytokine signaling pathway - Aquila chrysaetos chrysaetos (golden eagle)
KEGG pathway achc04920
Organism: Aquila chrysaetos chrysaetos (golden eagle) (Eukaryotes > Animals > Birds > Accipitriformes)
Genes are placed on KEGG's reference pathway by orthology. The organism may not use every step.
Class: Organismal Systems > Endocrine system

Increased adipocyte volume and number are positively correlated with leptin production, and negatively correlated with production of adiponectin. Leptin is an important regulator of energy intake and metabolic rate primarily by acting at hypothalamic nuclei. Leptin exerts its anorectic effects by modulating the levels of neuropeptides such as NPY, AGRP, and alpha-MSH. This leptin action is through the JAK kinase, STAT3 phosphorylation, and nuclear transcriptional effect. Adiponectin lowers plasma glucose and FFAs. These effects are partly accounted for by adiponectin-induced AMPK activation, which in turn stimulates skeletal muscle fatty acid oxidation and glucose uptake. Furthermore, activation of AMPK by adiponectin suppresses endogenous glucose production, concomitantly with inhibition of PEPCK and G6Pase expression. The proinflammatory cytokine TNFalpha has been implicated as a link between obesity and insulin resistance. TNFalpha interferes with early steps of insulin signaling. Several data have shown that TNFalpha inhibits IRS1 tyrosine phosphorylation by promoting its serine phosphorylation. Among the serine/threonine kinases activated by TNFalpha, JNK, mTOR and IKK have been shown to be involved in this phosphorylation.

Interactions and regulation (reference wiring, genes placed by orthology):
  TNFRSF1A activates TRADD.
  TRADD activates TRAF2.
  TRAF2 indirectly activates MTOR, MAPK9/MAPK10/MAPK8 and CHUK/IKBKB.
  MTOR inhibits IRS1/IRS4/IRS2.
  CHUK/IKBKB phosphorylates NFKBIA group (NFKBIA, NFKBIE, 115338180 [NFKBIB], 115338184 [NFKBIB]).
  CHUK/IKBKB inhibits IRS1/IRS4/IRS2 by phosphorylation.
  MAPK9/MAPK10/MAPK8 inhibits IRS1/IRS4/IRS2 by phosphorylation.
  TNFRSF1B activates TRAF2.
  NFKB1 dissociates from NFKBIA group.
  NFKB1 induces expression of SOCS3.
  SOCS3 inhibits IRS1/IRS4/IRS2, LEPR and JAK2.
  LEPR activates JAK2.
  LEPR indirectly activates PPARA and STK11.
  JAK2 activates STAT3 and PTPN11/115343160 [PTPN11] by phosphorylation.
  STAT3 induces expression of SOCS3, POMC and CPT1A/CPT1B.
  STAT3 represses expression of PPARGC1A, AGRP and NPY/115344386 [NPY].
  CPT1A/CPT1B is linked to ACSL4 group (ACSL4, ACSL6, ACSL1, ACSL3, ACSL5, ACSBG1, ACSBG2) via Acyl-CoA.
  ACSL4 group is linked to Fatty acid (relation type not given).
  PPARA induces expression of CPT1A/CPT1B.
  PPARA is linked to Long-chain fatty acid (relation type not given).
  STK11 activates PRKAA1 group (PRKAA1, PRKAA2, PRKAB1, PRKAB2, PRKAG2, PRKAG3, PRKAG1, 121233007 [PRKAA]) by phosphorylation.
  PRKAA1 group indirectly activates SLC2A1.
  PRKAA1 group indirectly inhibits PCK1/115338139 [pckA] and G6PC2/G6PC3/G6PC1.
  PRKAA1 group inhibits ACACB by phosphorylation.
  ACACB is linked to CPT1A/CPT1B via Malonyl-CoA.
  PRKCQ activates CHUK/IKBKB and MAPK9/MAPK10/MAPK8.
  PRKCQ is linked to Diacylglycerol (relation type not given).
  AKT1 group (AKT1, AKT3, 115338049 [AKT], 115338050 [AKT]) is linked to N-Acylsphingosine (relation type not given).
  CD36 is linked to Fatty acid (relation type not given).
  ADIPOQ activates ADIPOR1/ADIPOR2.
  ADIPOR1/ADIPOR2 indirectly activates PPARA.
  ADIPOR1/ADIPOR2 binds APPL1.
  Calcium cation activates CAMKK2.
  CAMKK2 activates PRKAA1 group by phosphorylation.
  RXRA/RXRG is linked to 9-cis-Retinoic acid (relation type not given).

Genes:
  TNFRSF1A (115343515): tumor necrosis factor receptor superfamily member 1A isoform X2 [K03158]
  TRADD (115345654): tumor necrosis factor receptor type 1-associated DEATH domain protein [K03171]
  TNFRSF1B (115343357): tumor necrosis factor receptor superfamily member 1B isoform X1 [K05141]
  TRAF2 (115335375): TNF receptor-associated factor 2 isoform X1 [K03173; EC 2.3.2.27]
  MTOR (115342569): serine/threonine-protein kinase mTOR isoform X1 [K07203; EC 2.7.11.1]
  MAPK9 (115334063): mitogen-activated protein kinase 9 isoform X1 [K04440; EC 2.7.11.24]
  MAPK10 (115338798): mitogen-activated protein kinase 10 isoform X1 [K04440; EC 2.7.11.24]
  MAPK8 (115347976): mitogen-activated protein kinase 8 isoform X1 [K04440; EC 2.7.11.24]
  CHUK (115348471): inhibitor of nuclear factor kappa-B kinase subunit alpha isoform X1 [K04467; EC 2.7.11.10]
  IKBKB (115350500): inhibitor of nuclear factor kappa-B kinase subunit beta isoform X1 [K07209; EC 2.7.11.10]
  NFKBIA (115337413): NF-kappa-B inhibitor alpha [K04734]
  115338180: LOW QUALITY PROTEIN: NF-kappa-B inhibitor beta-like [K02581]
  115338184: NF-kappa-B inhibitor beta-like [K02581]
  NFKBIE (115350474): NF-kappa-B inhibitor epsilon [K05872]
  NFKB1 (115341473): nuclear factor NF-kappa-B p105 subunit isoform X1 [K02580]
  SOCS3 (115341005): suppressor of cytokine signaling 3 [K04696]
  IRS1 (115347412): insulin receptor substrate 1 [K16172]
  IRS4 (115333517): LOW QUALITY PROTEIN: insulin receptor substrate 4 [K07187]
  IRS2 (115334514): LOW QUALITY PROTEIN: insulin receptor substrate 2 [K07187]
  115338049: RAC-beta serine/threonine-protein kinase [K04456; EC 2.7.11.1]
  115338050: RAC-beta serine/threonine-protein kinase-like isoform X1 [K04456; EC 2.7.11.1]
  AKT1 (115347910): RAC-alpha serine/threonine-protein kinase [K04456; EC 2.7.11.1]
  AKT3 (115350251): RAC-gamma serine/threonine-protein kinase isoform X1 [K04456; EC 2.7.11.1]
  CD36 (115341892): platelet glycoprotein 4 [K06259]
  ACSL4 (115333798): long-chain-fatty-acid--CoA ligase 4 isoform X1 [K01897; EC 6.2.1.3]
  ACSL6 (115334143): long-chain-fatty-acid--CoA ligase 6 isoform X1 [K01897; EC 6.2.1.3]
  ACSL1 (115341666): long-chain-fatty-acid--CoA ligase 1 [K01897; EC 6.2.1.3]
  ACSL3 (115346982): long-chain-fatty-acid--CoA ligase 3 isoform X1 [K01897; EC 6.2.1.3]
  ACSL5 (115348354): long-chain-fatty-acid--CoA ligase 5 [K01897; EC 6.2.1.3]
  ACSBG1 (115342168): long-chain-fatty-acid--CoA ligase ACSBG1 isoform X1 [K15013; EC 6.2.1.3]
  ACSBG2 (115349274): long-chain-fatty-acid--CoA ligase ACSBG2 isoform X2 [K15013; EC 6.2.1.3]
  PRKCQ (115342126): protein kinase C theta type [K18052; EC 2.7.11.13]
  LEPR (115348915): leptin receptor isoform X1 [K05062]
  JAK2 (115337362): tyrosine-protein kinase JAK2 isoform X2 [K04447; EC 2.7.10.2]
  STAT3 (115344660): signal transducer and activator of transcription 3 isoform X1 [K04692]
  POMC (115351199): pro-opiomelanocortin [K05228]
  AGRP (115345734): agouti-related protein isoform X2 [K05231]
  NPY (115339875): pro-neuropeptide Y [K05232]
  PPARGC1A (115344202): peroxisome proliferator-activated receptor gamma coactivator 1-alpha isoform X1 [K07202]
  115338139: LOW QUALITY PROTEIN: phosphoenolpyruvate carboxykinase [GTP], mitochondrial-like [K01596; EC 4.1.1.32]
  PCK1 (115339906): phosphoenolpyruvate carboxykinase, cytosolic [GTP] [K01596; EC 4.1.1.32]
  G6PC2 (115343116): glucose-6-phosphatase 2 isoform X1 [K01084; EC 3.1.3.9]
  G6PC3 (115344371): glucose-6-phosphatase 3 [K01084; EC 3.1.3.9]
  G6PC1 (115344569): glucose-6-phosphatase catalytic subunit 1 [K01084; EC 3.1.3.9]
  115343160: tyrosine-protein phosphatase non-receptor type 11-like [K07293; EC 3.1.3.48]
  PTPN11 (115345970): tyrosine-protein phosphatase non-receptor type 11 isoform X1 [K07293; EC 3.1.3.48]
  PPARA (115352533): peroxisome proliferator-activated receptor alpha isoform X1 [K07294]
  RXRA (115334986): retinoic acid receptor RXR-alpha isoform X1 [K08524]
  RXRG (115349356): retinoic acid receptor RXR-gamma isoform X1 [K08526]
  ADIPOQ (115347655): adiponectin [K07296]
  ADIPOR1 (115335184): adiponectin receptor protein 1 [K07297]
  ADIPOR2 (115352607): adiponectin receptor protein 2 [K07297]
  APPL1 (115353835): DCC-interacting protein 13-alpha [K08733]
  STK11 (115348852): serine/threonine-protein kinase STK11 [K07298; EC 2.7.11.1]
  CAMKK2 (115345422): calcium/calmodulin-dependent protein kinase kinase 2 isoform X1 [K07359; EC 2.7.11.17]
  PRKAA1 (115336440): LOW QUALITY PROTEIN: 5'-AMP-activated protein kinase catalytic subunit alpha-1 [K07198; EC 2.7.11.31]
  PRKAA2 (115348780): 5'-AMP-activated protein kinase catalytic subunit alpha-2 isoform X1 [K07198; EC 2.7.11.31]
  121233007: 5'-AMP-activated protein kinase catalytic subunit alpha-1-like isoform X1 [K07198; EC 2.7.11.31]
  PRKAB1 (115345479): 5'-AMP-activated protein kinase subunit beta-1 [K07199]
  PRKAB2 (115348726): LOW QUALITY PROTEIN: 5'-AMP-activated protein kinase subunit beta-2 [K07199]
  PRKAG2 (115339859): 5'-AMP-activated protein kinase subunit gamma-2 isoform X3 [K07200]
  PRKAG3 (115342638): 5'-AMP-activated protein kinase subunit gamma-3 isoform X1 [K07200]
  PRKAG1 (115350940): 5'-AMP-activated protein kinase subunit gamma-1 [K07200]
  ACACB (115346453): acetyl-CoA carboxylase 2 isoform X1 [K01946; EC 6.4.1.2, 6.3.4.14, 2.1.3.15]
  CPT1A (115351747): carnitine O-palmitoyltransferase 1, liver isoform isoform X2 [K08765; EC 2.3.1.21]
  CPT1B (115341778): carnitine O-palmitoyltransferase 1, muscle isoform isoform X1 [K19523; EC 2.3.1.21]
  SLC2A1 (115342426): solute carrier family 2, facilitated glucose transporter member 1 [K07299]
  115344386: pancreatic hormone [K05232]
